MapMan bin: Protein translocation > mitochondrion > inner mitochondrion membrane presequence-dependent insertion system > membrane insertase (Oxa1)
Species: Schrenkiella parvula
Database: MapMan bin assignment (PLAZA 5.0)
Identifier: 23.2.5.1
Parent bin: Protein translocation > mitochondrion > inner mitochondrion membrane presequence-dependent insertion system

Genes assigned to this bin (2):
- Sp2g25220
- Sp4g28470
